Organism: Bombiscardovia coagulans. Proteins placed by automatic annotation (unreviewed entries).

Member: D-alanine--D-alanine ligase (EC 6.3.2.4). Genes: ddl (BOCO_0991, A0A261EQQ6), ddl (BOCO_0292, A0A261EV05)
  2 D-alanine + ATP = D-alanyl-D-alanine + ADP + phosphate + H(+) [RHEA:11224]
Member: UDP-N-acetylmuramate dehydrogenase (EC 1.3.1.98). Genes: murB (BOCO_0862, A0A261EU39)
  UDP-N-acetyl-alpha-D-muramate + NADP(+) = UDP-N-acetyl-3-O-(1-carboxyvinyl)-alpha-D-glucosamine + NADPH + H(+) [RHEA:12248]
Member: glutamate racemase (EC 5.1.1.3). Genes: murI (BOCO_1406, A0A261EPD0)
  L-glutamate = D-glutamate [RHEA:12813]
Member: UDP-N-acetylmuramoyl-L-alanine--D-glutamate ligase (EC 6.3.2.9). Genes: murD (BOCO_1361, A0A261EP82)
  UDP-N-acetyl-alpha-D-muramoyl-L-alanine + D-glutamate + ATP = UDP-N-acetyl-alpha-D-muramoyl-L-alanyl-D-glutamate + ADP + phosphate + H(+) [RHEA:16429]
Member: UDP-N-acetylglucosamine 1-carboxyvinyltransferase (EC 2.5.1.7). Genes: murA (BOCO_0295, A0A261EV39)
  phosphoenolpyruvate + UDP-N-acetyl-alpha-D-glucosamine = UDP-N-acetyl-3-O-(1-carboxyvinyl)-alpha-D-glucosamine + phosphate [RHEA:18681]
Member: UDP-N-acetylmuramate--L-alanine ligase (EC 6.3.2.8). Genes: murC (BOCO_1358, A0A261EP80)
  UDP-N-acetyl-alpha-D-muramate + L-alanine + ATP = UDP-N-acetyl-alpha-D-muramoyl-L-alanine + ADP + phosphate + H(+) [RHEA:23372]
Member: UDP-N-acetylmuramoyl-tripeptide--D-alanyl-D-alanine ligase (EC 6.3.2.10). Genes: murF (BOCO_1363, A0A261EP83)
  D-alanyl-D-alanine + UDP-N-acetyl-alpha-D-muramoyl-L-alanyl-gamma-D-glutamyl-meso-2,6-diaminopimelate + ATP = UDP-N-acetyl-alpha-D-muramoyl-L-alanyl-gamma-D-glutamyl-meso-2,6-diaminopimeloyl-D-alanyl-D-alanine + ADP + phosphate + H(+) [RHEA:28374]
Member: phospho-N-acetylmuramoyl-pentapeptide-transferase (EC 2.7.8.13). Genes: mraY (BOCO_1362, A0A261EPQ2)
  UDP-N-acetyl-alpha-D-muramoyl-L-alanyl-gamma-D-glutamyl-meso-2,6-diaminopimeloyl-D-alanyl-D-alanine + di-trans,octa-cis-undecaprenyl phosphate = di-trans,octa-cis-undecaprenyl diphospho-N-acetyl-alpha-D-muramoyl-L-alanyl-D-glutamyl-meso-2,6-diaminopimeloyl-D-alanyl-D-alanine + UMP [RHEA:28386]
Member: undecaprenyldiphospho-muramoylpentapeptide beta-N-acetylglucosaminyltransferase (EC 2.4.1.227). Genes: murG (BOCO_1359, A0A261EP73)
  di-trans,octa-cis-undecaprenyl diphospho-N-acetyl-alpha-D-muramoyl-L-alanyl-D-glutamyl-meso-2,6-diaminopimeloyl-D-alanyl-D-alanine + UDP-N-acetyl-alpha-D-glucosamine = di-trans,octa-cis-undecaprenyl diphospho-[N-acetyl-alpha-D-glucosaminyl-(1->4)]-N-acetyl-alpha-D-muramoyl-L-alanyl-D-glutamyl-meso-2,6-diaminopimeloyl-D-alanyl-D-alanine + UDP + H(+) [RHEA:31227]
Member: lipid II isoglutaminyl synthase (glutamine-hydrolyzing) (EC 6.3.5.13); glutaminase (EC 3.5.1.2). Genes: gatD (BOCO_1076, A0A261EQY3)
  beta-D-GlcNAc-(1->4)-Mur2Ac(oyl-L-Ala-gamma-D-Glu-L-Lys-D-Ala-D-Ala)-di-trans,octa-cis-undecaprenyl diphosphate + L-glutamine + ATP + H2O = beta-D-GlcNAc-(1->4)-Mur2Ac(oyl-L-Ala-D-isoglutaminyl-L-Lys-D-Ala-D-Ala)-di-trans,octa-cis-undecaprenyl diphosphate + L-glutamate + ADP + phosphate + H(+) [RHEA:57928]
  L-glutamine + H2O = L-glutamate + NH4(+) [RHEA:15889]
Member: lipid II isoglutaminyl synthase (glutamine-hydrolyzing) (EC 6.3.5.13). Genes: murT (BOCO_1075, A0A261ERG5)
  beta-D-GlcNAc-(1->4)-Mur2Ac(oyl-L-Ala-gamma-D-Glu-L-Lys-D-Ala-D-Ala)-di-trans,octa-cis-undecaprenyl diphosphate + L-glutamine + ATP + H2O = beta-D-GlcNAc-(1->4)-Mur2Ac(oyl-L-Ala-D-isoglutaminyl-L-Lys-D-Ala-D-Ala)-di-trans,octa-cis-undecaprenyl diphosphate + L-glutamate + ADP + phosphate + H(+) [RHEA:57928]
  beta-D-GlcNAc-(1->4)-Mur2Ac(oyl-L-Ala-gamma-D-O-P-Glu-L-Lys-D-Ala-D-Ala)-di-trans,octa-cis-undecaprenyl diphosphate + NH4(+) = beta-D-GlcNAc-(1->4)-Mur2Ac(oyl-L-Ala-D-isoglutaminyl-L-Lys-D-Ala-D-Ala)-di-trans,octa-cis-undecaprenyl diphosphate + phosphate + H(+) [RHEA:57932]
  beta-D-GlcNAc-(1->4)-Mur2Ac(oyl-L-Ala-gamma-D-Glu-L-Lys-D-Ala-D-Ala)-di-trans,octa-cis-undecaprenyl diphosphate + ATP = beta-D-GlcNAc-(1->4)-Mur2Ac(oyl-L-Ala-gamma-D-O-P-Glu-L-Lys-D-Ala-D-Ala)-di-trans,octa-cis-undecaprenyl diphosphate + ADP [RHEA:59488]
Other members. Genes: BOCO_1339 (A0A261EP52), BOCO_0231 (A0A261EUT8)

Pathway: peptidoglycan biosynthesis (cell wall biogenesis) in Bombiscardovia coagulans.
